Organism: Camellia sinensis. Proteins placed by automatic annotation (unreviewed entries).

Sub-pathway: D-glucuronate from myo-inositol
Step 1 of 1: inositol oxygenase (EC 1.13.99.1). Genes: HYC85_027868 (A0A7J7FUB4), HYC85_028156 (A0A7J7FUE7), HYC85_026494 (A0A7J7G4Z7), HYC85_026275 (A0A7J7G764), HYC85_026493 (A0A7J7G7R5), HYC85_026495 (A0A7J7G7S5), HYC85_023096 (A0A7J7GE72), HYC85_021232 (A0A7J7GII9), HYC85_021962 (A0A7J7GKN1), HYC85_020637 (A0A7J7GS31)
  myo-inositol + O2 = D-glucuronate + H2O + H(+) [RHEA:23696]

Pathway: myo-inositol degradation into D-glucuronate (polyol metabolism) in Camellia sinensis.
